Organism: Medicago truncatula

Inferred computationally, by protein orthology, from the curated rice pathway; names of forms and residue numbers follow that pathway's proteins.

Steps (the source gives no order):

Step 1. RBOH generate superoxide from oxygen in plastid
Equation: NADPH [plastid stroma] + 2 O2 [plastid] → H+ [plastid stroma] + NADP+ [plastid stroma] + 2 O2.- [chloroplast]
Catalyst: RBOH / NADPH oxidase [chloroplast thylakoid membrane], superoxide-generating NAD(P)H oxidase activity (EC 1.6.3)
Where:
  O2.- = superoxide
  RBOH / NADPH oxidase = any of RBOHE, RBOHF
Leads on, in another pathway, to: Superoxide dismutase plastid

Step 2. RBOHs generate superoxide from oxygen during respiration in the mitochondria
Equation: NADPH + 2 O2 → H+ + NADP+ + 2 O2.-
Compartment: mitochondrial matrix
Catalyst: RBOH / NADPH oxidases [mitochondrion], superoxide-generating NAD(P)H oxidase activity (EC 1.6.3)
Where:
  RBOH / NADPH oxidases = any of LOC25502123, LOC25486566
Leads on, in another pathway, to: Superoxide dismutase mt

Step 3. RBOHs generate superoxide from oxygen in plasma membrane
Equation: O2 + NADPH → NADP+ + H+ + O2.-
Compartment: cytosol
Catalyst: Homologues of RBOHH [plasma membrane], superoxide-generating NAD(P)H oxidase activity (EC 1.6.3)
Where:
  Homologues of RBOHH = any of LOC11434624, LOC11409538
Leads on, in another pathway, to: Superoxide dismutase cytosol

Step 4. Phosphorylation of RBOHH
Equation: ATP [cytosol] + Homologues of RBOHH [plasma membrane] → ADP [cytosol] + Homologues of phospho-RBOHH [plasma membrane]
Catalyst: CPK 5/13 [cytosol], obsolete calcium-dependent protein kinase activity
Where:
  Homologues of phospho-RBOHH = any of phospho-gene44070 (LOC11434624), phospho-gene4762 (LOC11409538)
  phospho-gene44070 (LOC11434624): with phosphorylated residue
  phospho-gene4762 (LOC11409538): with phosphorylated residue
  CPK 5/13 = any of CPK13, CPK5

Members (4): LOC11409538, LOC11434624, LOC25486566, LOC25502123
Oryza sativa Japonica Group genes: CPK13, CPK5, RBOHE, RBOHF

Name of the pathway: Generation of superoxide radicals
Plant Reactome R-MTR-9607185

Parent pathway: Reactive oxygen species (ROS) homeostasis